1217713.3 (emmamglass/ProbioticsAndWomensHealth): Pentose and glucuronate interconversions
Organism: Acinetobacter proteolyticus
4 reactions and 5 genes.
The model file names no subsystems; reactions are grouped by the subsystem or pathway that their identifiers have in BiGG, VMH, KEGG or MetaCyc, so a group may be only a fragment of its pathway.
Identifiers like mei:Msip34_0099 are KEGG genes, often of other species, which seem to stand in for this genome's matching genes.

1. L-ribulose-5-phosphate 4-epimerase (rxn04082_c), EC 5.1.3.4
   L-ribulose-5-phosphate <=> D-Xylulose5-phosphate  (cytosol)
   Genes: mei:Msip34_0099

2. 2,5-dioxopentanoate:NADP+ 5-oxidoreductase (rxn00196_c), EC 1.2.1.26, 1.2.1.3
   2,5-Dioxopentanoate + H2O + NADP <=> NADPH + 2-Oxoglutarate + 2 H+  (cytosol)
   Genes: bme:BMEII0141 or bxe:Bxe_A0172

3. D-Altronate:NAD+ 3-oxidoreductase (rxn01857_c), EC 1.1.1.58
   D-Altronate + NAD <=> D-Tagaturonate + NADH + H+  (cytosol)
   Genes: sbu:SpiBuddy_3010

4. GALU (rxn38117_c), EC 2.7.7.9
   UTP + Glucose-1-phosphate <=> PPi + UDP-glucose  (cytosol)
   Genes: ads:FPL17_13880